Organism: Metamycoplasma phocicerebrale. Proteins placed by automatic annotation (unreviewed entries).

Other members. Genes: efp (DMC14_001705, A0A3Q9V9F1)

Pathway: polypeptide chain elongation (protein biosynthesis) in Metamycoplasma phocicerebrale.
